Selenocysteinyl-tRNA(Sec) biosynthesis in Acanthisitta chloris

Class: Aminoacyl-tRNA biosynthesis. Proteins placed by automatic annotation (unreviewed entries).

Sub-pathway: selenocysteinyl-tRNA(Sec) from L-seryl-tRNA(Sec) (archaeal/eukaryal route)
Step 2 of 2: O-phospho-L-seryl-tRNA(Sec):L-selenocysteinyl-tRNA synthase (EC 2.9.1.2). Genes: N310_08540 (A0A091NHZ5)
  O-phospho-L-seryl-tRNA(Sec) + selenophosphate + H2O = L-selenocysteinyl-tRNA(Sec) + 2 phosphate [RHEA:25041]
